MapMan bin: Nucleotide metabolism > purines > extracellular ATP > adenine uptake transporter (AZG)
Species: Oryza alta
Database: MapMan bin assignment (PLAZA 5.0)
Identifier: 6.1.6.5
Parent bin: Nucleotide metabolism > purines > extracellular ATP

Genes assigned to this bin (5):
- GWHGAZTO083070
- GWHGAZTO063749
- GWHGAZTO034135
- GWHGAZTO083069
- GWHGAZTO011698
